Organism: Mus musculus (translated from human by orthology)

Regulation collected from pathway and interaction resources:
- Foxp3 (Forkhead box protein P3) regulates transcription of [this gene product] [HTRIdb; PMID 20554955]

Target: Tmem267
Identifier: H3BJ86